Pantothenate and CoA biosynthesis - Caldicellulosiruptor kronotskyensis
KEGG pathway ckn00770
Organism: Caldicellulosiruptor kronotskyensis (Prokaryotes > Bacteria > other Bacillota > Caldicellulosiruptor)
Genes are placed on KEGG's reference pathway by orthology. The organism may not use every step.
Class: Metabolism > Metabolism of cofactors and vitamins

Coenzyme A biosynthesis, pantothenate => CoA (module M00120, complete in this genome):
1. Pantothenate => D-4'-Phosphopantothenate. ATP + Pantothenate <=> ADP + D-4'-Phosphopantothenate (R03018, EC 2.7.1.33). Catalysed by type III pantothenate kinase: Calkro_2089.
2. D-4'-Phosphopantothenate => (R)-4'-Phosphopantothenoyl-L-cysteine. CTP + D-4'-Phosphopantothenate + L-Cysteine <=> CMP + Diphosphate + (R)-4'-Phosphopantothenoyl-L-cysteine (R04231, EC 6.3.2.5). Catalysed by phosphopantothenoylcysteine decarboxylase / phosphopantothenate---cysteine ligase: Calkro_1657.
3. (R)-4'-Phosphopantothenoyl-L-cysteine => Pantetheine 4'-phosphate. (R)-4'-Phosphopantothenoyl-L-cysteine <=> Pantetheine 4'-phosphate + CO2 (R03269, EC 4.1.1.36). Catalysed by phosphopantothenoylcysteine decarboxylase / phosphopantothenate---cysteine ligase: Calkro_1657.
4. Pantetheine 4'-phosphate <=> Dephospho-CoA. ATP + Pantetheine 4'-phosphate <=> Diphosphate + Dephospho-CoA (R03035, EC 2.7.7.3). Catalysed by pantetheine-phosphate adenylyltransferase: Calkro_1473.
5. Dephospho-CoA => CoA. ATP + Dephospho-CoA <=> ADP + CoA (R00130, EC 2.7.1.24). Catalysed by dephospho-CoA kinase: Calkro_1270.

Pantothenate biosynthesis, valine/L-aspartate => pantothenate (module M00119, partly present):
1. L-Valine <=> 3-Methyl-2-oxobutanoic acid. L-Valine + 2-Oxoglutarate <=> 3-Methyl-2-oxobutanoic acid + L-Glutamate (R01214, EC 2.6.1.42). Catalysed by branched-chain amino acid aminotransferase: Calkro_1962.
2. 3-Methyl-2-oxobutanoic acid => 2-Dehydropantoate. 5,10-Methylenetetrahydrofolate + 3-Methyl-2-oxobutanoic acid + H2O <=> Tetrahydrofolate + 2-Dehydropantoate (R01226, EC 2.1.2.11). Catalysed by 3-methyl-2-oxobutanoate hydroxymethyltransferase: Calkro_0712.
3. 2-Dehydropantoate <=> (R)-Pantoate. Reaction R02472. No gene is listed for this step.
4. New starting compound: L-Aspartate => beta-Alanine. L-Aspartate <=> beta-Alanine + CO2 (R00489, EC 4.1.1.11). Catalysed by aspartate 1-decarboxylase: Calkro_0714.
5. (R)-Pantoate + beta-Alanine => Pantothenate. ATP + (R)-Pantoate + beta-Alanine <=> AMP + Diphosphate + Pantothenate (R02473, EC 6.3.2.1). Catalysed by pantoate--beta-alanine ligase: Calkro_0713.

Further reactions:
- Pantetheine 4'-phosphate <=> Dephospho-CoA. Dephospho-CoA + H2O <=> Pantetheine 4'-phosphate + AMP (R03036, EC 3.6.1.9). Catalysed by nucleoside triphosphate diphosphatase: Calkro_1979.
- CoA + Apo-[acyl-carrier protein] => Acyl-carrier protein + Adenosine 3',5'-bisphosphate. CoA + Apo-[acyl-carrier protein] <=> Adenosine 3',5'-bisphosphate + Acyl-carrier protein (R01625, EC 2.7.8.7). Catalysed by holo-[acyl-carrier protein] synthase: Calkro_0809.
- Pyruvate => (S)-2-Acetolactate. (S)-2-Acetolactate + CO2 <=> 2 Pyruvate (R00226, EC 2.2.1.6). Catalysed by acetolactate synthase I/II/III large subunit: Calkro_2145, Calkro_1960; acetolactate synthase I/III small subunit: Calkro_2144.
- (S)-2-Acetolactate => (R)-2,3-Dihydroxy-3-methylbutanoate. (R)-2,3-Dihydroxy-3-methylbutanoate + NADP+ <=> (S)-2-Acetolactate + NADPH + H+ (R04439, EC 1.1.1.86). Catalysed by ketol-acid reductoisomerase: Calkro_2143.
- (R)-2,3-Dihydroxy-3-methylbutanoate => 3-Methyl-2-oxobutanoic acid. (R)-2,3-Dihydroxy-3-methylbutanoate <=> 3-Methyl-2-oxobutanoic acid + H2O (R04441, EC 4.2.1.9). Catalysed by dihydroxy-acid dehydratase: Calkro_1961.
- Pantetheine => Pantetheine 4'-phosphate. ATP + Pantetheine <=> ADP + Pantetheine 4'-phosphate (R02971, EC 2.7.1.33). Catalysed by type III pantothenate kinase: Calkro_2089.
- N-((R)-Pantothenoyl)-L-cysteine => (R)-4'-Phosphopantothenoyl-L-cysteine. ATP + N-((R)-Pantothenoyl)-L-cysteine <=> ADP + (R)-4'-Phosphopantothenoyl-L-cysteine (R04391, EC 2.7.1.33). Catalysed by type III pantothenate kinase: Calkro_2089.

Compounds on the reference map, across all species:
CoA; Pyruvate; L-Aspartate; Adenosine 3',5'-bisphosphate; L-Cysteine; beta-Alanine; Uracil; 3-Methyl-2-oxobutanoic acid; L-Valine; Acyl-carrier protein; 5,6-Dihydrouracil; (R)-Pantoate; Spermine; Pantetheine; Pantothenate; Dephospho-CoA; 2-Dehydropantoate; (R)-4-Dehydropantoate; (R)-3,3-Dimethylmalate; Pantetheine 4'-phosphate; 3-Ureidopropionate; D-4'-Phosphopantothenate; Apo-[acyl-carrier protein]; N-((R)-Pantothenoyl)-L-cysteine; (R)-2,3-Dihydroxy-3-methylbutanoate; (R)-4'-Phosphopantothenoyl-L-cysteine; 3-Aminopropanal; Pantothenol; (S)-2-Acetolactate; (R)-4-Phosphopantoate

Modules complete in this genome:
- Valine/isoleucine biosynthesis, pyruvate => valine / 2-oxobutanoate => isoleucine (M00019)
- Coenzyme A biosynthesis, pantothenate => CoA (M00120)

Related pathways:
- Glycolysis / Gluconeogenesis; Pyrimidine metabolism; Alanine, aspartate and glutamate metabolism; Cysteine and methionine metabolism; Arginine and proline metabolism; beta-Alanine metabolism; Propanoate metabolism
